Phenylalanine metabolism in Theileria parva strain Muguga
Subsystem of Path2Models BMID000000140504, a genome-scale metabolic model of Theileria parva strain Muguga. It holds 4 reactions and 1 gene.
The model assigns no subsystems; reactions are grouped by the KEGG pathway of their KEGG reaction, so a group may be only a fragment of its pathway. Arrows are two-way because the pipeline did not curate directions.

1. L-Phenylalanine:2-oxoglutarate aminotransferase (MNXR32168_i), EC 2.6.1.1, 2.6.1.24, 2.6.1.42, 2.6.1.5, 2.6.1.57, 2.6.1.58, 2.6.1.60, 2.6.1.7, 2.6.1.9
   2-oxoglutarate + L-phenylalanine ⇌ keto-phenylpyruvate + L-glutamate  (intracellular)
   Genes: aatB [TP02_0046]
   KEGG R00694

2. L-phenylalanine:NAD+ oxidoreductase (deaminating) (MNXR7121_i), EC 1.4.1.20, 1.4.1.9
   H2O + NAD(+) + L-phenylalanine ⇌ H(+) + NADH(2-) + NH4(+) + keto-phenylpyruvate  (intracellular)
   Genes: aatB [TP02_0046]
   KEGG R00688

3. L-Phenylalanine:oxygen oxidoreductase (deaminating) (MNXR10200_i), EC 1.4.3.2
   H2O + dioxygen + L-phenylalanine ⇌ NH4(+) + keto-phenylpyruvate + hydrogen peroxide  (intracellular)
   Genes: aatB [TP02_0046]
   KEGG R00689

4. L-phenylalanine:pyruvate aminotransferase (MNXR8072_i), EC 2.6.1.58
   pyruvate + L-phenylalanine ⇌ keto-phenylpyruvate + L-alanine zwitterion  (intracellular)
   Genes: aatB [TP02_0046]
   KEGG R00692